A KEGG organism pathway
Organism: Pyrolobus fumarii (Prokaryotes > Archaea > Thermoproteota > Pyrolobus)
Genes are placed on KEGG's reference pathway by orthology. The organism may not use every step.

## Reaction sequence 1
1. L-Glutamate => LysW-L-glutamate. L-Glutamate + alpha-Aminoadipate carrier protein LysW + ATP <=> LysW-L-glutamate + ADP + Orthophosphate (R10929, EC 6.3.2.60). Catalysed by glutamate---[amino group carrier protein] ligase: Pyrfu_0756.
2. LysW-L-glutamate => LysW-L-glutamyl 5-phosphate. LysW-L-glutamate + ATP <=> LysW-L-glutamyl 5-phosphate + ADP (R10930, EC 2.7.2.19). Catalysed by [amino group carrier protein]-L-2-aminoadipate/L-glutamate 6-kinase: Pyrfu_0386.
3. LysW-L-glutamyl 5-phosphate => LysW-L-glutamate 5-semialdehyde. LysW-L-glutamyl 5-phosphate + NADPH + H+ <=> LysW-L-glutamate 5-semialdehyde + NADP+ + Orthophosphate (R10931, EC 1.2.1.106). Catalysed by [amino group carrier protein]-6-phospho-L-2-aminoadipate/5-phospho-L-glutamate reductase: Pyrfu_0758.
4. LysW-L-glutamate 5-semialdehyde => LysW-L-ornithine. LysW-L-glutamate 5-semialdehyde + L-Glutamate <=> LysW-L-ornithine + 2-Oxoglutarate (R10932, EC 2.6.1.-). Catalysed by [amino-group carrier protein]-gamma-(L-lysyl/L-ornithyl)-L-glutamate aminotransferase: Pyrfu_1804.
5. LysW-L-ornithine => L-Ornithine. LysW-L-ornithine + H2O <=> L-Ornithine + alpha-Aminoadipate carrier protein LysW (R10933, EC 3.5.1.132). Catalysed by [amino group carrier protein]-lysine/ornithine hydrolase: Pyrfu_1737.

## Reaction sequence 2
1. Carbamoyl phosphate + L-Ornithine => L-Citrulline. Carbamoyl phosphate + L-Ornithine <=> Orthophosphate + L-Citrulline (R01398, EC 2.1.3.3). Catalysed by ornithine carbamoyltransferase: Pyrfu_1525.
2. L-Citrulline + L-Aspartate => N-(L-Arginino)succinate. ATP + L-Citrulline + L-Aspartate <=> AMP + Diphosphate + N-(L-Arginino)succinate (R01954, EC 6.3.4.5). Catalysed by argininosuccinate synthase: Pyrfu_0752.
3. N-(L-Arginino)succinate => L-Arginine + Fumarate. N-(L-Arginino)succinate <=> Fumarate + L-Arginine (R01086, EC 4.3.2.1). Catalysed by argininosuccinate lyase: Pyrfu_0753.

## Reaction sequence 3 (genes listed for only part of it)
1. Ammonia => L-Glutamine. ATP + L-Glutamate + Ammonia <=> ADP + Orthophosphate + L-Glutamine (R00253, EC 6.3.1.2). Catalysed by glutamine synthetase: Pyrfu_1546.
2. L-Glutamine => Carbamoyl phosphate. 2 ATP + L-Glutamine + HCO3- + H2O <=> 2 ADP + Orthophosphate + L-Glutamate + Carbamoyl phosphate (R00575, EC 6.3.5.5). Catalysed by carbamoyl-phosphate synthase large subunit: Pyrfu_0755; carbamoyl-phosphate synthase small subunit: Pyrfu_0754.
3. Carbamoyl phosphate => L-Citrulline. Reaction R01398 (Pyrfu_1525), as in step 1 of reaction sequence 2.
4. L-Citrulline => N-(L-Arginino)succinate. Reaction R01954 (Pyrfu_0752), as in step 2 of reaction sequence 2.
5. N-(L-Arginino)succinate => L-Arginine. Reaction R01086 (Pyrfu_0753), as in step 3 of reaction sequence 2.
6. L-Arginine => CO2 + Ammonia. Reaction R13308. No gene is listed for this step.

## Further reactions
* L-Glutamine => Ammonia. L-Glutamine + H2O <=> L-Glutamate + Ammonia (R00256, EC 3.5.1.2, 6.3.5.5). Catalysed by carbamoyl-phosphate synthase large subunit: Pyrfu_0755; carbamoyl-phosphate synthase small subunit: Pyrfu_0754; phosphoribosylformylglycinamidine synthase subunit PurQ / glutaminase: Pyrfu_1386.
* 2-Oxoglutarate => L-Glutamate. L-Aspartate + 2-Oxoglutarate <=> Oxaloacetate + L-Glutamate (R00355, EC 2.6.1.1). Catalysed by aspartate aminotransferase: Pyrfu_0606.

## Compounds on the reference map, across all species
CO2; Ammonia; L-Glutamate; 2-Oxoglutarate; L-Aspartate; L-Arginine; L-Glutamine; L-Ornithine; Urea; Fumarate; Carbamoyl phosphate; L-Citrulline; N-Acetylornithine; N-Acetyl-L-glutamate; Urea-1-carboxylate; N-Acetyl-L-glutamate 5-semialdehyde; N-(L-Arginino)succinate; N-Acetyl-L-glutamate 5-phosphate; N-Acetyl-L-citrulline; LysW-L-glutamate; LysW-L-glutamyl 5-phosphate; LysW-L-glutamate 5-semialdehyde; LysW-L-ornithine

Name of this pathway: Arginine biosynthesis - Pyrolobus fumarii
KEGG pathway pfm00220
Class: Metabolism > Amino acid metabolism

## Modules complete in this genome
* Ornithine biosynthesis, mediated by LysW, glutamate => ornithine (M00763)
* Arginine biosynthesis, ornithine => arginine (M00844)

## Related pathways
* Citrate cycle (TCA cycle); Pyrimidine metabolism; Alanine, aspartate and glutamate metabolism; Arginine and proline metabolism; D-Amino acid metabolism; Nitrogen metabolism
